Phosphatidylethanolamine biosynthesis in Rodentibacter myodis

Class: Phospholipid metabolism. Proteins placed by automatic annotation (unreviewed entries).

Sub-pathway: phosphatidylethanolamine from CDP-diacylglycerol
Step 2 of 2: phosphatidylserine decarboxylase (EC 4.1.1.65). Genes: psd (BKL49_08515, A0A1V3JMG8)
  a 1,2-diacyl-sn-glycero-3-phospho-L-serine + H(+) = a 1,2-diacyl-sn-glycero-3-phosphoethanolamine + CO2 [RHEA:20828]
